Gut microbiome atlas model msp_0826: Glyoxylate and dicarboxylate metabolism
Organism: unclassified Anaeroplasmataceae (metagenomic species pangenome msp_0826)
3 reactions.
The model file names no subsystems; reactions are grouped by the subsystem or pathway that their identifiers have in BiGG, VMH, KEGG or MetaCyc, so a group may be only a fragment of its pathway.

reaction | equation | compartment | EC | gene rule | PMID
rxn00006: hydrogen-peroxide:hydrogen-peroxide oxidoreductase | 2 H2O2 → 2 H2O + O2 | cytosol | 1.11.1.6 | - | -
rxn00328: 4-Hydroxy-2-oxoglutarate glyoxylate-lyase | 4-Hydroxy-2-oxoglutarate → Pyruvate + Glyoxalate | cytosol | 4.1.3.16, 4.1.1.3, 4.1.2.14 | - | -
rxn00980: 2-Phosphoglycolate phosphohydrolase | H2O + 2-Phosphoglycolate → Phosphate + H+ + Glycolate | cytosol | 3.1.3.18 | - | -